One subsystem of Alloclostridium_intestinigallinarum_corn_gapFilled_adapted (ParkinsonLab/Chicken_microbiome), a genome-scale metabolic model of Candidatus Alloclostridium intestinigallinarum: 15 reactions and 3 genes.

- H2O + Oxaloacetate + Acetyl-CoA → H+ + CoA + Citrate in the cytosol. acetyl-CoA:oxaloacetate C-acetyltransferase (thioester-hydrolysing) (EC 2.3.3.3, 2.3.3.16, 2.3.3.1, 4.1.3.7), encoded by k141_146_332_1663.
- Citrate ⇌ Isocitrate in the cytosol. citrate hydroxymutase (EC 4.2.1.3, 4.2.1.4), encoded by k141_885_67_2196.
- NADP + Isocitrate → CO2 + NADPH + 2-Oxoglutarate in the cytosol. Isocitrate:NADP+ oxidoreductase (decarboxylating) (EC 1.1.1.42), encoded by k141_287_977_3.
- NADP + Isocitrate ⇌ H+ + NADPH + Oxalosuccinate in the cytosol. Isocitrate:NADP+ oxidoreductase (decarboxylating) (EC 1.1.1.42), encoded by k141_287_977_3.
- H+ + Oxalosuccinate → CO2 + 2-Oxoglutarate in the cytosol. oxalosuccinate carboxy-lyase (2-oxoglutarate-forming) (EC 1.1.1.42), encoded by k141_287_977_3.
- NADP + D-threo-Isocitric acid ⇌ H+ + NADPH + Oxalosuccinate in the cytosol. Isocitrate:NADP+ oxidoreductase (EC 1.1.1.42), encoded by k141_287_977_3.
- NADP + D-erythro-Isocitric acid ⇌ H+ + NADPH + Oxalosuccinate in the cytosol. Isocitrate:NADP+ oxidoreductase (EC 1.1.1.42), encoded by k141_287_977_3.
- Isocitrate ⇌ H2O + cis-Aconitate in the cytosol. isocitrate hydro-lyase (cis-aconitate-forming) (EC 4.2.1.3, 4.2.1.4), encoded by k141_885_67_2196.
- Citrate ⇌ H2O + cis-Aconitate in the cytosol. citrate hydro-lyase (cis-aconitate-forming) (EC 4.2.1.3, 4.2.1.4), encoded by k141_885_67_2196.
- D-threo-Isocitric acid ⇌ H2O + cis-Aconitate in the cytosol. isocitrate hydro-lyase (cis-aconitate-forming) (EC 4.2.1.3, 4.2.1.4), encoded by k141_885_67_2196.
- D-erythro-Isocitric acid ⇌ H2O + cis-Aconitate in the cytosol. isocitrate hydro-lyase (cis-aconitate-forming) (EC 4.2.1.3, 4.2.1.4), encoded by k141_885_67_2196.
- Citrate ⇌ D-threo-Isocitric acid in the cytosol. citrate hydroxymutase (EC 4.2.1.3, 4.2.1.4), encoded by k141_885_67_2196.
- NADP + D-threo-Isocitric acid → CO2 + NADPH + 2-Oxoglutarate in the cytosol. Isocitrate:NADP+ oxidoreductase (decarboxylating) (EC 1.1.1.42), encoded by k141_287_977_3.
- Citrate ⇌ D-erythro-Isocitric acid in the cytosol. citrate hydroxymutase (EC 4.2.1.3, 4.2.1.4), encoded by k141_885_67_2196.
- NADP + D-erythro-Isocitric acid → CO2 + NADPH + 2-Oxoglutarate in the cytosol. Isocitrate:NADP+ oxidoreductase (decarboxylating) (EC 1.1.1.42), encoded by k141_287_977_3.

Subsystem: TCA cycle VI (Helicobacter)